AGORA2 Haemophilus sputorum HK 2154: Biotin metabolism
Organism: Haemophilus sputorum HK 2154
5 reactions and 6 genes.
Reactions are grouped by the subsystem they have in other AGORA2 strains.

- Biotin amide + H2O <=> Biotin + Ammonium in the cytoplasm. Biotin-amide amidohydrolase, encoded by argE or argE.
- Holocarboxylase (biotin covalent bound to Lys residue of apoC) + ATP + Bicarbonate => ADP + Carboxybiotin-carboxyl-carrier protein + H+ + phosphate in the cytoplasm. biotin-carboxyl-carrier-protein:carbon-dioxide ligase (ADP-forming), encoded by (unknown gene and accB and unknown gene and accC) or purK.
- Biocytin + H2O => Biotin + L-lysine in the cytoplasm. Biotinidase (Biotin) (EC 3.5.1.12), encoded by argE or argE.
- ATP + CO2 + 7,8-Diaminononanoate => ADP + Dethiobiotin + 3 H+ + phosphate in the cytoplasm. dethiobiotin synthase (EC 6.3.3.3), encoded by 1078483.3.801.peg.
- S-Adenosyl-L-methionine + Dethiobiotin + Sulfur => Biotin + 5-Deoxyadenosine + H+ + L-methionine in the cytoplasm. Biotin synthase (EC 2.8.1.6), encoded by 1078483.3.1877.peg.

Genes: argE, accB, accC, purK, 1078483.3.1877.peg, 1078483.3.801.peg